EMBL GEMs Intrasporangium oryzae NRRL B 24470: Nucleotides and nucleic acids
Organism: Intrasporangium oryzae NRRL B 24470
5 reactions and 1 gene.
The model file names no subsystems; reactions are grouped by the subsystem or pathway that their identifiers have in BiGG, VMH, KEGG or MetaCyc, so a group may be only a fragment of its pathway.

- H2O + 3'-AMP → Adenosine + Phosphate in the cytosol. 3  nucleotidase  3  AMP (EC 3.1.3.6), encoded by WP_051510586.1.
- H2O + 3'-UMP → Phosphate + Uridine in the cytosol. 3  nucleotidase  3  UMP (EC 3.1.3.6), encoded by WP_051510586.1.
- H2O + 3'-cmp → Cytidine + Phosphate in the cytosol. 3  nucleotidase  3  cMP (EC 3.1.3.6), encoded by WP_051510586.1.
- H2O + 3'-GMP → Guanosine + Phosphate in the cytosol. 3  nucleotidase  guanosine 3  phosphate (EC 3.1.3.6), encoded by WP_051510586.1.
- 2 H2O + O2 + Urate → Allantoin + CO2 + Hydrogen peroxide in the cytosol. Uricase (EC 1.7.3.3), no gene assigned.